# Thiamine metabolism - Chiloscyllium punctatum (brownbanded bambooshark)
KEGG pathway cpun00730
Organism: Chiloscyllium punctatum (brownbanded bambooshark) (Eukaryotes > Animals > other Vertebrates > Cartilaginous fishes)
The steps and any description are KEGG's general ones. This genome's genes are matched to them by orthology.
Class: Metabolism > Metabolism of cofactors and vitamins

[Reactions]
* Thiamin monophosphate => Thiamine. Thiamin monophosphate + H2O <=> Thiamine + Orthophosphate (R02135, EC 3.1.3.1). Catalysed by alkaline phosphatase: 140478905, alpl (140487169).
* Thiamine => Thiamin diphosphate. ATP + Thiamine <=> AMP + Thiamin diphosphate (R00619, EC 2.7.6.2). Catalysed by thiamine pyrophosphokinase: tpk1 (140480595).
* Thiamin diphosphate => Thiamin monophosphate. Thiamin diphosphate + H2O <=> Thiamin monophosphate + Orthophosphate (R00615, EC 3.6.1.15). Catalysed by nucleoside-triphosphatase: ntpcr (140464561).
* [Enzyme]-cysteine + L-Cysteine => [Enzyme]-S-sulfanylcysteine. [Enzyme]-cysteine + L-Cysteine <=> [Enzyme]-S-sulfanylcysteine + L-Alanine (R07460, EC 2.8.1.7). Catalysed by cysteine desulfurase: nfs1 (140462851).
